# Sulfur relay system - Piscirickettsia salmonis
KEGG pathway psal04122
Organism: Piscirickettsia salmonis (Prokaryotes > Bacteria > other Gammaproteobacteria > Piscirickettsia)
Derived from the reference map by orthology, which does not show that the pathway is active here.
Class: Genetic Information Processing > Folding, sorting and degradation

[Interactions and regulation (reference wiring, genes placed by orthology)]
- PSLF89_1568 [iscS] activates PSLF89_646 [tusA].
- PSLF89_646 [tusA] activates PSLF89_2938 [tusD].
- PSLF89_2938 [tusD] activates PSLF89_06985 [tusC] and PSLF89_2941 [tusE].
- PSLF89_2941 [tusE] activates mnmA by binding.
- PSLF89_06990 [tusB] activates PSLF89_06985 [tusC].

[Genes]
- PSLF89_1568: cysteine desulfurase [K04487; EC 2.8.1.7]
- PSLF89_646: response regulator SirA [K04085; EC 2.8.1.-]
- PSLF89_06990: sulfur relay protein DsrH [K07237]
- PSLF89_06985: sulfur relay protein DsrF [K07236]
- PSLF89_2938: sulfur reduction protein DsrE [K07235; EC 2.8.1.-]
- PSLF89_2941: sulfur relay protein TusE [K11179; EC 2.8.1.-]
- mnmA (PSLF89_2563): tRNA-specific 2-thiouridylase [K00566; EC 2.8.1.13]
- PSLF89_2570: thiamine biosynthesis protein ThiS [K03154]
